A KEGG organism pathway
Organism: Paenibacillus polygoni (Prokaryotes > Bacteria > Bacilli > Paenibacillus)
Projected from a reference pathway through KEGG orthologs, so not all of it need apply to this organism.

Reaction sequence 1:
(1) L-Methionine => S-Adenosyl-L-methionine. Orthophosphate + Diphosphate + S-Adenosyl-L-methionine <=> ATP + L-Methionine + H2O (R00177, EC 2.5.1.6). Catalysed by S-adenosylmethionine synthetase: metK (QPK24_21740).
(2) S-Adenosyl-L-methionine => S-Adenosylmethioninamine. S-Adenosyl-L-methionine + H+ <=> S-Adenosylmethioninamine + CO2 (R00178, EC 4.1.1.50). Catalysed by S-adenosylmethionine decarboxylase: speD (QPK24_05875), speD (QPK24_19260).
(3) S-Adenosylmethioninamine => 5'-Methylthioadenosine. S-Adenosylmethioninamine + Putrescine <=> 5'-Methylthioadenosine + Spermidine (R01920, EC 2.5.1.16). Catalysed by spermidine synthase: speE (QPK24_00560), QPK24_14345.
(4) 5'-Methylthioadenosine => 5-Methylthio-D-ribose. 5'-Methylthioadenosine + H2O <=> Adenine + 5-Methylthio-D-ribose (R01401, EC 3.2.2.9). Catalysed by adenosylhomocysteine nucleosidase: QPK24_17410.
(5) 5-Methylthio-D-ribose => S-Methyl-5-thio-D-ribose 1-phosphate. ATP + 5-Methylthio-D-ribose <=> ADP + S-Methyl-5-thio-D-ribose 1-phosphate (R04143, EC 2.7.1.100). Catalysed by 5-methylthioribose kinase: mtnK (QPK24_07485).
  Alternative to steps 4-5: 5'-Methylthioadenosine => S-Methyl-5-thio-D-ribose 1-phosphate. 5'-Methylthioadenosine + Orthophosphate <=> Adenine + S-Methyl-5-thio-D-ribose 1-phosphate (R01402, EC 2.4.2.28). Catalysed by purine-nucleoside/S-methyl-5'-thioadenosine phosphorylase / adenosine deaminase: pgeF (QPK24_17790).
(6) S-Methyl-5-thio-D-ribose 1-phosphate <=> S-Methyl-5-thio-D-ribulose 1-phosphate (R04420, EC 5.3.1.23). Catalysed by methylthioribose-1-phosphate isomerase: mtnA (QPK24_07480).
(7) S-Methyl-5-thio-D-ribulose 1-phosphate => 2,3-Diketo-5-methylthiopentyl-1-phosphate. S-Methyl-5-thio-D-ribulose 1-phosphate <=> 2,3-Diketo-5-methylthiopentyl-1-phosphate + H2O (R07392, EC 4.2.1.109). Catalysed by methylthioribulose-1-phosphate dehydratase: QPK24_16005.
(8) 2,3-Diketo-5-methylthiopentyl-1-phosphate <=> 2-Hydroxy-3-keto-5-methylthiopentenyl-1-phosphate (R07393, EC 5.3.2.5). Catalysed by 2,3-diketo-5-methylthiopentyl-1-phosphate enolase: QPK24_15995.
(9) 2-Hydroxy-3-keto-5-methylthiopentenyl-1-phosphate => 1,2-Dihydroxy-5-(methylthio)pent-1-en-3-one. 2-Hydroxy-3-keto-5-methylthiopentenyl-1-phosphate + H2O <=> 1,2-Dihydroxy-5-(methylthio)pent-1-en-3-one + Orthophosphate (R07394, EC 3.1.3.87). Catalysed by 2-hydroxy-3-keto-5-methylthiopentenyl-1-phosphate phosphatase: QPK24_16000.
(10) 1,2-Dihydroxy-5-(methylthio)pent-1-en-3-one => 4-Methylthio-2-oxobutanoic acid. 1,2-Dihydroxy-5-(methylthio)pent-1-en-3-one + Oxygen <=> 4-Methylthio-2-oxobutanoic acid + Formate (R07364, EC 1.13.11.54). Catalysed by 1,2-dihydroxy-3-keto-5-methylthiopentene dioxygenase: QPK24_15595.
(11) 4-Methylthio-2-oxobutanoic acid <=> L-Methionine. L-Glutamine + 4-Methylthio-2-oxobutanoic acid <=> 2-Oxoglutaramate + L-Methionine (R12507, EC 2.6.1.117). Catalysed by L-glutamine---4-(methylsulfanyl)-2-oxobutanoate aminotransferase: QPK24_15975.

Reaction sequence 2 (genes listed for only part of it):
(1) L-Aspartate => 4-Phospho-L-aspartate. ATP + L-Aspartate <=> ADP + 4-Phospho-L-aspartate (R00480, EC 2.7.2.4). Catalysed by aspartate kinase: dapG (QPK24_09215), QPK24_16810.
(2) 4-Phospho-L-aspartate => L-Aspartate 4-semialdehyde. L-Aspartate 4-semialdehyde + Orthophosphate + NADP+ <=> 4-Phospho-L-aspartate + NADPH + H+ (R02291, EC 1.2.1.11). Catalysed by aspartate-semialdehyde dehydrogenase: asd (QPK24_11580).
(3) L-Aspartate 4-semialdehyde <=> L-Homoserine. L-Homoserine + NAD+ <=> L-Aspartate 4-semialdehyde + NADH + H+ (R01773, EC 1.1.1.3). Catalysed by homoserine dehydrogenase: QPK24_19105. Alternatively: L-Homoserine + NADP+ <=> L-Aspartate 4-semialdehyde + NADPH + H+ (R01775, EC 1.1.1.3). Catalysed by homoserine dehydrogenase: QPK24_19105.
(4) L-Homoserine <=> O-Succinyl-L-homoserine. Succinyl-CoA + L-Homoserine <=> CoA + O-Succinyl-L-homoserine (R01777, EC 2.3.1.46). Catalysed by homoserine O-succinyltransferase/O-acetyltransferase: metA (QPK24_07255).
(5) O-Succinyl-L-homoserine => L-Cystathionine. O-Succinyl-L-homoserine + L-Cysteine <=> L-Cystathionine + Succinate (R03260, EC 2.5.1.48). Catalysed by cystathionine gamma-synthase: QPK24_07260.
(6) From the product of step 3: L-Homoserine => O-Phospho-L-homoserine. ATP + L-Homoserine <=> ADP + O-Phospho-L-homoserine (R01771, EC 2.7.1.39). Catalysed by homoserine kinase: thrB (QPK24_19100).
(7) O-Phospho-L-homoserine => L-Cystathionine. Reaction R13363. No gene is listed for this step.
(8) L-Cystathionine => L-Homocysteine. L-Cystathionine + H2O <=> L-Homocysteine + Ammonia + Pyruvate (R01286, EC 4.4.1.13). Catalysed by cysteine-S-conjugate beta-lyase: QPK24_07265; cysteine-S-conjugate beta-lyase: QPK24_06915.
(9) L-Homocysteine => L-Methionine. 5-Methyltetrahydrofolate + L-Homocysteine <=> Tetrahydrofolate + L-Methionine (R00946, EC 2.1.1.13). Catalysed by 5-methyltetrahydrofolate--homocysteine methyltransferase: metH (QPK24_15590); methionine synthase / methylenetetrahydrofolate reductase (NADH): QPK24_17270. Alternatively: 5-Methyltetrahydropteroyltri-L-glutamate + L-Homocysteine <=> Tetrahydropteroyltri-L-glutamate + L-Methionine (R04405, EC 2.1.1.14). Catalysed by 5-methyltetrahydropteroyltriglutamate--homocysteine methyltransferase: metE (QPK24_05030).

Reaction sequence 3:
(1) L-Serine <=> O-Acetyl-L-serine. L-Serine + Acetyl-CoA <=> O-Acetyl-L-serine + CoA (R00586, EC 2.3.1.30). Catalysed by serine O-acetyltransferase: cysE (QPK24_21275).
(2) O-Acetyl-L-serine + Hydrogen sulfide => L-Cysteine. O-Acetyl-L-serine + Hydrogen sulfide <=> L-Cysteine + Acetate (R00897, EC 2.5.1.47). Catalysed by cysteine synthase: cysK (QPK24_00340), cysK (QPK24_06440), cysK (QPK24_17070).

Further reactions:
  S-Adenosyl-L-homocysteine => S-Ribosyl-L-homocysteine. S-Adenosyl-L-homocysteine + H2O <=> S-Ribosyl-L-homocysteine + Adenine (R00194, EC 3.2.2.9). Catalysed by adenosylhomocysteine nucleosidase: QPK24_17410.
  S-Adenosyl-L-homocysteine => L-Homocysteine. S-Adenosyl-L-homocysteine + H2O <=> Adenosine + L-Homocysteine (R00192, EC 3.13.2.1). Catalysed by adenosylhomocysteinase: QPK24_17890.
  Methanethiol => L-Methionine. O-Acetyl-L-homoserine + Methanethiol <=> L-Methionine + Acetate (R00651, EC 2.5.1.49). Catalysed by O-acetylhomoserine (thiol)-lyase: QPK24_20600.
  5'-Methylthioadenosine => 5'-S-Methyl-5'-thioinosine. 5'-Methylthioadenosine + H2O <=> 5'-S-Methyl-5'-thioinosine + Ammonia (R09660, EC 3.5.4.31). Catalysed by 5-methylthioadenosine/S-adenosylhomocysteine deaminase: QPK24_15035, QPK24_16060, QPK24_22240.
  1,2-Dihydroxy-5-(methylthio)pent-1-en-3-one => 3-(Methylthio)propanoate. 1,2-Dihydroxy-5-(methylthio)pent-1-en-3-one + Oxygen <=> 3-(Methylthio)propanoate + Formate + CO (R07363, EC 1.13.11.53). Catalysed by 1,2-dihydroxy-3-keto-5-methylthiopentene dioxygenase: QPK24_15595.
  S-Inosyl-L-homocysteine => S-Adenosyl-L-homocysteine. S-Adenosyl-L-homocysteine + H2O <=> S-Inosyl-L-homocysteine + Ammonia (R00193, EC 3.5.4.28). Catalysed by 5-methylthioadenosine/S-adenosylhomocysteine deaminase: QPK24_15035, QPK24_16060, QPK24_22240.
  L-Homoserine => O-Acetyl-L-homoserine. Acetyl-CoA + L-Homoserine <=> CoA + O-Acetyl-L-homoserine (R01776, EC 2.3.1.31). Catalysed by homoserine O-succinyltransferase/O-acetyltransferase: metA.
  O-Acetyl-L-homoserine => L-Homocysteine. O-Acetyl-L-homoserine + Hydrogen sulfide <=> L-Homocysteine + Acetate (R01287, EC 2.5.1.49). Catalysed by O-acetylhomoserine (thiol)-lyase: QPK24_20600.
  O-Acetyl-L-homoserine => L-Homocysteine. O-Acetyl-L-homoserine + Thiosulfate + Thioredoxin + H+ <=> L-Homocysteine + Sulfite + Thioredoxin disulfide + Acetate (R02026). Catalysed by cystathionine gamma-synthase: QPK24_07260; O-acetylhomoserine (thiol)-lyase: QPK24_20600.
  O-Acetyl-L-homoserine => L-Cystathionine. O-Acetyl-L-homoserine + L-Cysteine <=> L-Cystathionine + Acetate (R03217, EC 2.5.1.48). Catalysed by cystathionine gamma-synthase: QPK24_07260.
  O-Succinyl-L-homoserine => 2-Oxobutanoate. O-Succinyl-L-homoserine + H2O <=> 2-Oxobutanoate + Succinate + Ammonia (R00999, EC 2.5.1.48). Catalysed by cystathionine gamma-synthase: QPK24_07260.
  2-Oxobutanoate <=> (S)-2-Aminobutanoate. (S)-2-Aminobutanoate + 2-Oxoglutarate <=> 2-Oxobutanoate + L-Glutamate (R10991, EC 2.6.1.42). Catalysed by branched-chain amino acid aminotransferase: QPK24_10655.
  O-Succinyl-L-homoserine => L-Homocysteine. O-Succinyl-L-homoserine + Hydrogen sulfide <=> L-Homocysteine + Succinate (R01288, EC 2.5.1.48). Catalysed by cystathionine gamma-synthase: QPK24_07260.
  L-Cysteine <=> Pyruvate. L-Cysteine + H2O <=> Hydrogen sulfide + Pyruvate + Ammonia (R00782, EC 4.4.1.13). Catalysed by cysteine-S-conjugate beta-lyase: QPK24_07265; cysteine-S-conjugate beta-lyase: QPK24_06915.
  Mercaptopyruvate => 3-Mercaptolactate. 3-Mercaptolactate + NAD+ <=> Mercaptopyruvate + NADH + H+ (R03104, EC 1.1.1.27). Catalysed by L-lactate dehydrogenase: QPK24_02155, QPK24_19585.
  Mercaptopyruvate => Pyruvate. Mercaptopyruvate + Thioredoxin <=> Hydrogen sulfide + Pyruvate + Thioredoxin disulfide (R03105, EC 2.8.1.2). Catalysed by thiosulfate/3-mercaptopyruvate sulfurtransferase: QPK24_18525.
  L-Cystine => Thiocysteine. L-Cystine + H2O <=> Pyruvate + Ammonia + Thiocysteine (R02408, EC 4.4.1.13). Catalysed by cysteine-S-conjugate beta-lyase: QPK24_07265; cysteine-S-conjugate beta-lyase: QPK24_06915.
  L-Serine => Dehydroalanine. L-Serine <=> Dehydroalanine + H2O (R00590, EC 4.3.1.17). Catalysed by L-serine dehydratase: sdaAB (QPK24_02055), sdaAA (QPK24_02060).
  O-Phospho-L-serine <=> 3-Phosphonooxypyruvate. O-Phospho-L-serine + 2-Oxoglutarate <=> 3-Phosphonooxypyruvate + L-Glutamate (R04173, EC 2.6.1.52). Catalysed by phosphoserine aminotransferase: serC (QPK24_07360).
  3-Phosphonooxypyruvate <=> 3-Phospho-D-glycerate. 3-Phospho-D-glycerate + NAD+ <=> 3-Phosphonooxypyruvate + NADH + H+ (R01513, EC 1.1.1.95). Catalysed by D-3-phosphoglycerate dehydrogenase / 2-oxoglutarate reductase: serA (QPK24_16410).
  O-Phospho-L-serine => L-Cysteine. O-Phospho-L-serine + Hydrogen sulfide <=> L-Cysteine + Orthophosphate (R07274, EC 2.5.1.47). Catalysed by cysteine synthase: cysK.
  L-Methionine S-oxide => L-Methionine. L-Methionine + Thioredoxin disulfide + H2O <=> L-Methionine S-oxide + Thioredoxin (R02025, EC 1.8.4.14). Catalysed by L-methionine (R)-S-oxide reductase: QPK24_02755.
  (2R)-3-Sulfolactate <=> 3-Sulfopyruvate. (2R)-3-Sulfolactate + NAD+ <=> 3-Sulfopyruvate + NADH + H+ (R07136, EC 1.1.1.37). Catalysed by malate dehydrogenase: mdh (QPK24_07675).

This pathway is Cysteine and methionine metabolism - Paenibacillus polygoni.
KEGG pathway ppog00270
Class: Metabolism > Amino acid metabolism

Cysteine and methionine are sulfur-containing amino acids. Cysteine is synthesized from serine through different pathways in different organism groups. In bacteria and plants, cysteine is converted from serine (via acetylserine) by transfer of hydrogen sulfide. In animals, methionine-derived homocysteine is used as sulfur source and its condensation product with serine (cystathionine) is converted to cysteine. Cysteine is metabolized to pyruvate in multiple routes. Methionine is an essential amino acid, which animals cannot synthesize. In bacteria and plants, methionine is synthesized from aspartate. S-Adenosylmethionine (SAM), synthesized from methionine and ATP, is a methyl group donor in many important transfer reactions including DNA methylation for regulation of gene expression. SAM may also be used to regenerate methionine in the methionine salvage pathway.

Modules complete in this genome:
  Cysteine biosynthesis, serine => cysteine (M00021)
  Methionine salvage pathway (M00034)
  Methionine biosynthesis, aspartate => homoserine => methionine (M00017)
